Organism: Armatimonas rosea. Proteins placed by automatic annotation (unreviewed entries).

Sub-pathway: 2-oxobutanoate from pyruvate
Step 1 of 3: (R)-citramalate synthase (EC 2.3.3.21). Genes: HNQ39_005394 (A0A7W9SWK8)
  pyruvate + acetyl-CoA + H2O = (3R)-citramalate + CoA + H(+) [RHEA:19045]

Sub-pathway: L-isoleucine from 2-oxobutanoate
Step 1 of 4: acetolactate synthase (EC 2.2.1.6). Genes: HNQ39_002292 (A0A7W9SPN4), HNQ39_002294 (A0A7W9SR56)
  2 pyruvate + H(+) = (2S)-2-acetolactate + CO2 [RHEA:25249]
Step 2 of 4: ketol-acid reductoisomerase (NADP(+)) (EC 1.1.1.86); ketol-acid reductoisomerase [NAD(P)(+)] (EC 1.1.1.383). Genes: ilvC (HNQ39_002289, A0A7W9SQS7)
  (2R)-2,3-dihydroxy-3-methylbutanoate + NADP(+) = (2S)-2-acetolactate + NADPH + H(+) [RHEA:22068]
  (2R,3R)-2,3-dihydroxy-3-methylpentanoate + NADP(+) = (S)-2-ethyl-2-hydroxy-3-oxobutanoate + NADPH + H(+) [RHEA:13493]
Step 3 of 4: dihydroxy-acid dehydratase (EC 4.2.1.9). Genes: ilvD (HNQ39_002623, A0A7W9SQ87)
  (2R)-2,3-dihydroxy-3-methylbutanoate = 3-methyl-2-oxobutanoate + H2O [RHEA:24809]
  (2R,3R)-2,3-dihydroxy-3-methylpentanoate = (S)-3-methyl-2-oxopentanoate + H2O [RHEA:27694]
Step 4 of 4: branched-chain-amino-acid transaminase (EC 2.6.1.42). Genes: ilvE (HNQ39_003873, A0A7W9SU36)
  L-leucine + 2-oxoglutarate = 4-methyl-2-oxopentanoate + L-glutamate [RHEA:18321]
  L-valine + 2-oxoglutarate = 3-methyl-2-oxobutanoate + L-glutamate [RHEA:24813]
  L-isoleucine + 2-oxoglutarate = (S)-3-methyl-2-oxopentanoate + L-glutamate [RHEA:24801]

Pathway: L-isoleucine biosynthesis (amino-acid biosynthesis) in Armatimonas rosea.
